EMBL GEMs Caldithrix abyssi DSM 13497 LF13: genome-scale metabolic model of Caldithrix abyssi DSM 13497 LF13
Built automatically with CarveMe from the RefSeq genome (Machado et al. 2018, PMID 30192979).

The model has 1538 reactions, 1114 metabolites and 735 genes. Metabolites by compartment: cytosol 808, periplasm 162, extracellular space 144.
The model file names no subsystems; reactions are grouped by the subsystem or pathway that their identifiers have in BiGG, VMH, KEGG or MetaCyc, so a group may be only a fragment of its pathway.

Subsystems (reactions, genes):
- Exchange and demand reactions: 143, 0
- Glycerophospholipid metabolism: 137, 19
- Cell Envelope Biosynthesis: 98, 41
- Cofactor and Prosthetic Group Biosynthesis: 97, 87
- Nucleotide Salvage Pathway: 94, 56
- Transport, Inner Membrane: 87, 21
- Alternate Carbon Metabolism: 60, 63
- Transport, Outer Membrane Porin: 56, 2
- Transport: 55, 43
- Membrane Lipid Metabolism: 50, 21
- Lipopolysaccharide Biosynthesis / Recycling: 43, 25
- Inorganic Ion Transport and Metabolism: 34, 26
- Transport, extracellular: 32, 22
- Murein Recycling: 31, 22
- Arginine and proline metabolism: 28, 26
- Reactions with no subsystem: 24, 16
- Transport, Outer Membrane: 22, 7
- Glycolysis / Gluconeogenesis: 22, 30
- Purine and Pyrimidine Biosynthesis: 20, 23
- Tyrosine, Tryptophan, and Phenylalanine Metabolism: 19, 21
- Methionine Metabolism: 17, 16
- Lysine metabolism: 16, 7
- Amino acids and related molecules: 16, 10
- Valine, leucine, and isoleucine metabolism: 14, 10
- Histidine metabolism: 14, 14
- Cysteine Metabolism: 13, 18
- Folate Metabolism: 12, 7
- Threonine and Lysine Metabolism: 12, 14
- Murein Biosynthesis: 11, 4
- Pyruvate metabolism: 10, 11
- Nitrogen metabolism: 10, 7
- Membrane Metabolism: 10, 3
- Citric Acid Cycle: 9, 14
- Alanine and Aspartate Metabolism: 9, 14
- Vitamins and Cofactor Biosynthesis: 8, 9
- Energy Metabolism: 8, 16
- Glycine and Serine Metabolism: 8, 7
- Pentose phosphate pathway: 8, 9
- Oxidative Phosphorylation: 8, 25
- Nucleotides and nucleic acids: 7, 3
- Central Metabolism: 7, 11
- Mannan Metabolism: 6, 2
- Glutamate metabolism: 6, 9
- 4 hydroxyphenylacetate catabolism: 5, 3
- Lipids: 5, 2
- Pyrimidine metabolism: 5, 4
- NAD Metabolism: 5, 4
- PHAs Metabolism: 4, 0
- Nucleotides: 4, 2
- TCA cycle: 4, 3
- Valine, leucine and isoleucine degradation: 4, 2
- Fatty acid activation: 4, 4
- Fatty Acid Metabolism: 4, 0
- Xylan Metabolism: 4, 2
- Anaplerotic Reactions: 4, 4
- Aromatic Compound degradation: 3, 3
- Galactose metabolism: 3, 1
- Fatty Acid Degradation: 3, 5
- Lysine biosynthesis: 3, 2
- Nucleotide Metabolism: 3, 3
- Carbohydrates and related molecules: 3, 1
- Methylglyoxal Metabolism: 3, 5
- Butanoate metabolism: 3, 2
- Membrane bioenergetics: 3, 3
- Sterol Biosynthesis: 3, 2
- Glycine, serine, alanine, and threonine metabolism: 3, 4
- Propanoate metabolism: 2, 4
- Amino Acid Metabolism: 2, 3
- Glycerolipid metabolism: 2, 3
- Redox Metabolism: 2, 2
- Starch and sucrose metabolism: 2, 3
- Purine metabolism: 2, 2
- Folate biosynthesis: 2, 2
- Riboflavin metabolism: 2, 2
- Polyprenyl Metabolism: 2, 2
- Fructose and mannose metabolism: 2, 2
- Glucan Metabolism: 2, 3
- Laminarine Metabolism: 2, 3
- Biomass and maintenance functions: 2, 3
- Gluconeogenesis: 2, 2
- Aromatic Compounds Degradation, B Ketoadipate pathway: 1, 0
- Benzoate degradation: 1, 2
- Aminosugars metabolism: 1, 0
- Pyruvate Met: 1, 1
- Purine metabolism (De novo): 1, 0
- Stickland Reaction: 1, 1
- Starch metabolism: 1, 1
- Phenylalanine, tyrosine and tryptophan biosynthesis: 1, 2
- Cellulose Metabolism: 1, 1
- Fatty acid synthesis: 1, 0
- Phosphate and sulfur: 1, 0
- Metal Respiration: 1, 1
- Respiratory chain: 1, 2
- Glyoxylate and dicarboxylate metabolism: 1, 1
- Glyoxylate Metabolism: 1, 1
- Glycogen Metabolism: 1, 1
- Calvin cycle/Pentose phosphate pathway: 1, 0
- Other Amino Acid Metabolism: 1, 1
- Tyrosine metabolism: 1, 2
- Citrate cycle (TCA cycle): 1, 1
- Channel-type facilitator: 1, 4
- Inositol phosphate metabolism: 1, 1
- 1 2 Propanediol Catabolism: 1, 1
- Nicotinate and nicotinamide metabolism: 1, 1
- Other: 1, 0
- Glutathione metabolism: 1, 0
- Vitamin B6 metabolism: 1, 1
- Pyridoxine Metabolism: 1, 0
- Alanine, aspartate and glutamate metabolism: 1, 0
- SUCC transport: 1, 1
- Sulfur metabolism: 1, 0
- Lipopolysaccharide biosynthesis: 1, 1
- Cofactor and Prosthetic Group Metabolism: 1, 5
- Aminosugar metabolism: 1, 1

Biomass reaction Biomass reaction: 0.000215957 10-Formyltetrahydrofolate + 0.497466 L-Alanine + 0.000215957 S-Adenosyl-L-methionine + 0.286451 L-Arginine + 0.233442 L-Asparagine + 0.233442 L-Aspartate + 52.4155 ATP + 0.00504062 Calcium + 0.00504062 Chloride + 0.000557809 Coenzyme A + 9.68419e-05 Co2+ + 0.129292 CTP + 0.000686609 Cu2+ + 0.0886878 L-Cysteine + 0.0253397 DATP + 0.0261638 DCTP + 0.0261638 DGTP + 0.0253397 DTTP + 0.000215957 Flavin adenine dinucleotide oxidized + 0.00650293 Fe2+ + 0.00756142 Fe3+ + 0.254849 L-Glutamine + 0.254849 L-Glutamate + 0.59329 Glycine + 0.208303 GTP + 47.0666 H2O + 0.0917461 L-Histidine + 0.281354 L-Isoleucine + 0.189029 Potassium + 0.436303 L-Leucine + 0.332324 L-Lysine + 0.148832 L-Methionine + 0.00840103 Magnesium + 0.000215957 5,10-Methylenetetrahydrofolate + 0.000669178 Mn2+ + 9.68419e-05 Menaquinol 8 + 0.00177318 Nicotinamide adenine dinucleotide + 0.000432883 Nicotinamide adenine dinucleotide phosphate + 0.179414 L-Phenylalanine + 0.214074 L-Proline + 0.000215957 Pyridoxal 5'-phosphate + 0.000215957 Riboflavin + 0.208977 L-Serine + 0.004201 Sulfate + 0.000215957 5,6,7,8-Tetrahydrofolate + 0.000215957 Thiamine diphosphate + 0.245675 L-Threonine + 0.0550478 L-Tryptophan + 0.133541 L-Tyrosine + 0.0968419 Undecaprenyl-diphospho-N-acetylmuramoyl-(N-acetylglucosamine)-L-ala-D-glu-meso-2,6-diaminopimeloyl-D-ala-D-ala + 0.139553 UTP + 0.409798 L-Valine + 0.000330231 Zinc => 52.2462 ADP + 52.2462 H+ + 52.242 Phosphate + 0.749462 Diphosphate